# Polyketide sugar unit biosynthesis - Actinomadura madurae
KEGG pathway amaz00523
Organism: Actinomadura madurae (Prokaryotes > Bacteria > Actinomycetota > Actinomadura)
Derived from the reference map by orthology, which does not show that the pathway is active here.
Class: Metabolism > Metabolism of terpenoids and polyketides

[dTDP-D-forosamine biosynthesis (module M00802, partly present)]
1) dTDP-4-oxo-6-deoxy-D-glucose => dTDP-3,4-dioxo-2,6-dideoxy-D-glucose. dTDP-4-oxo-6-deoxy-D-glucose <=> dTDP-3,4-dioxo-2,6-dideoxy-D-glucose + H2O (R05518, EC 4.2.1.159). Catalysed by dTDP-4-dehydro-6-deoxy-alpha-D-glucopyranose 2,3-dehydratase: LUW76_46780.
2) dTDP-3,4-dioxo-2,6-dideoxy-D-glucose => dTDP-4-oxo-2,6-dideoxy-D-glucose. dTDP-3,4-dioxo-2,6-dideoxy-D-glucose + NADPH + H+ <=> dTDP-4-oxo-2,6-dideoxy-D-glucose + NADP+ (R05526, EC 1.1.1.384). Catalysed by dTDP-3,4-didehydro-2,6-dideoxy-alpha-D-glucose 3-reductase: LUW76_46775.
3) dTDP-4-oxo-2,6-dideoxy-D-glucose => dTDP-4-oxo-2,3,6-trideoxy-D-glucose. dTDP-4-oxo-2,6-dideoxy-D-glucose + Reduced ferredoxin + H+ <=> dTDP-4-oxo-2,3,6-trideoxy-D-glucose + H2O + Oxidized ferredoxin (R08930, EC 4.2.1.164). Catalysed by dTDP-4-dehydro-2,6-dideoxy-D-glucose 3-dehydratase: rfbH (LUW76_46785).
4) dTDP-4-oxo-2,3,6-trideoxy-D-glucose => dTDP-4-amino-2,3,4,6-tetradeoxy-D-glucose. Reaction R08931. No gene is listed for this step.
5) dTDP-4-amino-2,3,4,6-tetradeoxy-D-glucose => dTDP-D-forosamine. Reaction R08932. No gene is listed for this step.

[dTDP-L-Rha biosynthesis, Glc-1P => dTDP-L-Rha (module M00793, partly present)]
1) D-Glucose 1-phosphate => dTDP-glucose. dTTP + D-Glucose 1-phosphate <=> Diphosphate + dTDP-glucose (R02328, EC 2.7.7.24). Catalysed by glucose-1-phosphate thymidylyltransferase: rfbA (LUW76_46765).
2) dTDP-glucose => dTDP-4-oxo-6-deoxy-D-glucose. dTDP-glucose <=> dTDP-4-oxo-6-deoxy-D-glucose + H2O (R06513, EC 4.2.1.46). Catalysed by dTDP-glucose 4,6-dehydratase: rfbB (LUW76_46770), LUW76_01515.
3) dTDP-4-oxo-6-deoxy-D-glucose => dTDP-4-dehydro-beta-L-rhamnose. Reaction R06514. No gene is listed for this step.
4) dTDP-4-dehydro-beta-L-rhamnose => dTDP-L-rhamnose. Reaction R02777. No gene is listed for this step.

[Further reactions]
* dTDP-3,4-dioxo-2,6-dideoxy-D-glucose => dTDP-4-oxo-2,6-dideoxy-D-allose. dTDP-3,4-dioxo-2,6-dideoxy-D-glucose + NADPH + H+ <=> dTDP-4-oxo-2,6-dideoxy-D-allose + NADP+ (R11051, EC 1.1.1.-). Catalysed by NDP-hexose C3-ketoreductase / dTDP-4-oxo-2-deoxy-alpha-D-pentos-2-ene 2,3-reductase: LUW76_46725.
* dTDP-4-oxo-2-deoxy-alpha-D-pentos-2-ene => dTDP-4-oxo-2-deoxy-beta-L-xylose. dTDP-4-oxo-2-deoxy-alpha-D-pentos-2-ene + NADPH + H+ <=> dTDP-4-oxo-2-deoxy-beta-L-xylose + NADP+ (R11474, EC 1.1.1.-). Catalysed by NDP-hexose C3-ketoreductase / dTDP-4-oxo-2-deoxy-alpha-D-pentos-2-ene 2,3-reductase: LUW76_46725.
* dTDP-6-deoxy-beta-L-talose <=> dTDP-L-rhamnose (R10279, EC 5.1.3.25). Catalysed by dTDP-L-rhamnose 4-epimerase: LUW76_02665.
